KBase model GCF_001010285.1, a genome-scale metabolic model of Photorhabdus thracensis: subsystems with one or two reactions
The model file names no subsystems; reactions are grouped by the subsystem or pathway that their identifiers have in BiGG, VMH, KEGG or MetaCyc, so a group may be only a fragment of its pathway.

Biosynthesis of siderophore group nonribosomal peptides
- H2O + Isochorismate → Pyruvate + 2,3-Dihydroxy-2,3-dihydrobenzoate in the cytosol. Isochorismate pyruvate-hydrolase (EC 3.3.2.1), encoded by VY86_RS02560.
- NAD + 2,3-Dihydroxy-2,3-dihydrobenzoate → NADH + H+ + 2,3-Dihydroxybenzoate in the cytosol. 2,3-dihydro-2,3-dihydroxybenzoate:NAD+ oxidoreductase (EC 1.3.1.28), encoded by VY86_RS02555.

Cysteine Metabolism
- H2O + ATP + GTP + Sulfate ⇌ Phosphate + PPi + GDP + H+ + APS in the cytosol. Sulfate adenyltransferase, encoded by VY86_RS03580 and VY86_RS03585.
- H2S2O3 + O-Acetyl-L-serine + trdrd → Acetate + H+ + Sulfite + L-Cysteine + trdox in the cytosol. O3-acetyl-L-serine:thiosulfate 2-amino-2-carboxyethyltransferase (reducing, L-cysteine-forming) (EC 2.5.1.47, 2.5.1.49), encoded by VY86_RS02810 and VY86_RS00645.

S-adenosyl-L-methionine cycle I
- S-Ribosylhomocysteine → Homocysteine + 4-5-dihydroxy-2-3-pentanedione in the cytosol. S-ribosylhomocysteine lyase (EC 4.4.1.21), encoded by VY86_RS01575.

glycerol-3-phosphate to cytochrome bo oxidase electron transfer
- Glycerol-3-phosphate + Ubiquinone-8 → Glycerone-phosphate + Ubiquinol-8 in the cytosol. sn-glycerol 3-phosphate:ubiquinone-8 oxidoreductase (EC 1.1.5.3, 1.1.99.5), encoded by VY86_RS08870.
- Glycerol-3-phosphate + 2-Demethylmenaquinone 8 → Glycerone-phosphate + 2-Demethylmenaquinol 8 in the cytosol. anaerobic glycerol-3-phosphate dehydrogenase (EC 1.1.5.3, 1.1.99.5), encoded by VY86_RS08870.

superpathway of (Kdo)2-lipid A biosynthesis
- D-Arabinose5-phosphate ⇌ D-Ribulose5-phosphate in the cytosol. D-arabinose-5-phosphate aldose-ketose-isomerase (EC 5.3.1.13), encoded by VY86_RS13265.

(aminomethyl)phosphonate degradation
- H2O + PPi → 2 Phosphate + H+ in the cytosol. diphosphate phosphohydrolase (EC 3.6.1.1), encoded by VY86_RS10210.

Methionine Metabolism
- L-Serine + Homocysteine ⇌ H2O + Cystathionine in the cytosol. L-Serine hydro-lyase (adding homocysteine) (EC 4.2.1.22), encoded by VY86_RS05290.

Lipid A-core biosynthesis (E. coli K-12)
- 3 H+ + kdo2-lipid a + ADP-L-glycero-D-manno-heptose ⇌ ADP + heptosyl-kdo2-lipidA in the cytosol. heptosyltransferase I (LPS core synthesis) (EC 2.4.-.-), encoded by VY86_RS07760.
- ADP-L-glycero-D-manno-heptose + heptosyl-kdo2-lipidA ⇌ ADP + heptosyl-heptosyl-kdo2-lipidA in the cytosol. heptosyltransferase II (LPS core synthesis) (EC 2.-.-.-), encoded by VY86_RS07830 and VY86_RS07755.

Polycyclic aromatic hydrocarbon degradation
- NADH + O2 + 2 H+ + 1-Hydroxy-2-naphthoate → H2O + NAD + CO2 + 1,2-Naphthalenediol in the cytosol. 1-hydroxy-2-naphthoate,NADH:oxygen oxidoreductase (2-hydroxylating, decarboxylating) (EC 1.14.13.1, 1.14.13.135), encoded by VY86_RS08975.

spermine and spermidine degradation I
- Acetyl-CoA + Spermidine → CoA + H+ + N1-Acetylspermidine in the cytosol. Spermidine acetyltransferase (EC 2.3.1.57), encoded by VY86_RS17470.

Transport, Vacuolar
- H2O [cytosol] → H2O [extracellular space]. H2Ot5, no gene assigned.
- L-Lysine [cytosol] + H+ [extracellular space] ⇌ L-Lysine [extracellular space] + H+ [cytosol]. L-lysine transport out via proton antiport reversible, encoded by VY86_RS19470 and VY86_RS16455 and VY86_RS04890 and VY86_RS06095 and VY86_RS14555 and VY86_RS12420.

Purine and Pyrimidine Biosynthesis
- S-Dihydroorotate + Menaquinone 8 → Orotate + Menaquinol 8 in the cytosol. dihydroorotic acid (menaquinone-8) (EC 1.3.3.1), encoded by VY86_RS12640 and VY86_RS22160.

Cyanoamino acid metabolism
- L-Glutamate + L-3-Cyanoalanine ⇌ H2O + gamma-Glutamyl-beta-cyanoalanine in the cytosol. (5-Glutamyl)-peptide:amino-acid 5-glutamyltransferase (EC 2.3.2.2), encoded by VY86_RS02510.

Transport, Outer Membrane Porin
- Nicotinamide ribonucleotide [extracellular space] ⇌ Nicotinamide ribonucleotide [cytosol]. NMN permease, encoded by VY86_RS14330.
- K+ [extracellular space] ⇌ K+ [cytosol]. Potassium uptake (EC 1.A.1.-.-), encoded by VY86_RS06345.

glycerol degradation I
- Glycerol [cytosol] ⇌ Glycerol [extracellular space]. glycerol transport in/out via diffusion reversible, encoded by VY86_RS07190.

Teichoic acid biosynthesis
- Isopentenyldiphosphate + all-trans-Hexaprenyl diphosphate → PPi + H+ + all-trans-Heptaprenyl diphosphate in the cytosol. trans-hexaprenyltranstransferase (EC 2.5.1.-, 2.5.1.30), encoded by VY86_RS10275.

superpathway of phospholipid biosynthesis I (bacteria)
- Glycerol-3-phosphate + strcoa → CoA + 1-octadecanoyl-sn-glycerol 3-phosphate in the cytosol. acyl-CoA:sn-glycerol-3-phosphate 1-O-acyltransferase (EC 2.3.1.15), encoded by VY86_RS05580 or (VY86_RS17130 and VY86_RS13530).

Carbon fixation in photosynthetic organisms
- Sedoheptulose 1,7-bisphosphate ⇌ Glycerone-phosphate + D-Erythrose4-phosphate in the cytosol. Sedoheptulose 1,7-bisphosphate D-glyceraldehyde-3-phosphate-lyase (EC 4.1.2.-, 4.1.2.13), encoded by VY86_RS02670 or VY86_RS17390.
- D-fructose-6-phosphate + Glyceraldehyde3-phosphate ⇌ D-Xylulose5-phosphate + D-Erythrose4-phosphate in the cytosol. D-Fructose 6-phosphate:D-glyceraldehyde-3-phosphate glycolaldehyde transferase (EC 2.2.1.1), encoded by VY86_RS02645.

Peptidoglycan Metabolism
- ATP + NH3 + Undecaprenyl-diphospho-N-acetylmuramoyl-(N-acetylglucosamine)-L-alanyl-D-glutamyl-L-lysyl-D-alanyl-D-alanine → ADP + Phosphate + H+ + Undecaprenyl-diphospho-N-acetylmuramoyl-(N-acetylglucosamine)-L-alanyl-D-glutaminyl-L-lysyl-D-alanyl-D-alanine in the cytosol. Undecaprenyl-diphospho-N-acetylmuramoyl-(N-acetylglucosamine)- (EC 6.3.1.2), encoded by VY86_RS09105.

Lipoic acid metabolism
- ATP + Lipoate ⇌ PPi + Lipoyl-AMP in the cytosol. ATP:lipoate adenylyltransferase (EC 2.7.7.63), encoded by VY86_RS05300.

superoxide radicals degradation
- 2 H+ + 2 O2- → O2 + H2O2 in the cytosol. Superoxide:superoxide oxidoreductase (EC 1.15.1.1), encoded by VY86_RS08240.

Citric Acid Cycle
- Fumarate + Menaquinol 8 ⇌ Succinate + Menaquinone 8 in the cytosol. fumarate reductase (EC 1.3.99.1), encoded by (VY86_RS12865 and VY86_RS14440) or (VY86_RS14445 and VY86_RS14450 and VY86_RS12855 and VY86_RS12850) or (VY86_RS12865 and VY86_RS12860 and VY86_RS14440 and VY86_RS14435).
- Fumarate + 2-Demethylmenaquinol 8 ⇌ Succinate + 2-Demethylmenaquinone 8 in the cytosol. fumarate reductase (EC 1.3.99.1), encoded by (VY86_RS12865 and VY86_RS14440) or (VY86_RS14445 and VY86_RS14450 and VY86_RS12855 and VY86_RS12850) or (VY86_RS12860 and VY86_RS12865 and VY86_RS14435 and VY86_RS14440).

Polyketide sugar unit biosynthesis
- 2-Oxoglutarate + dTDP-4-amino-4,6-dideoxy-D-glucose ⇌ L-Glutamate + dTDP-4-oxo-6-deoxy-D-glucose in the cytosol. dTDP-4-amino-4,6-dideoxy-D-glucose:2-oxoglutarate aminotransferase (EC 2.6.1.33), encoded by VY86_RS06565.

Dioxin degradation
- NADH + O2 + 2 H+ + SALC → H2O + NAD + CO2 + Catechol in the cytosol. salicylate,NADH:oxygen oxidoreductase (1-hydroxylating, decarboxylating) (EC 1.14.13.1), encoded by VY86_RS08975.

Oxidoreduction of electron transfer metabolites
- NADH [cytosol] + 4.5 H+ [cytosol] + Ubiquinone-8 [cytosol] ⇌ NAD [cytosol] + 3.5 H+ [extracellular space] + Ubiquinol-8 [cytosol]. NADH dehydrogenase (ubiquinone-8 & 3.5 protons) (EC 1.6.5.3), encoded by VY86_RS16215 and VY86_RS16235 and VY86_RS16255 and VY86_RS16225 and VY86_RS16210 and VY86_RS16250 and VY86_RS16245 and VY86_RS16265 and VY86_RS16270 and VY86_RS16220 and VY86_RS16230 and VY86_RS16260 and VY86_RS16240.

rubber biosynthesis
- Isopentenyldiphosphate + Farnesyldiphosphate → PPi + H+ + trans,trans,cis-Geranylgeranyl diphosphate in the cytosol. Farnesyl diphosphate:Isopentenyl diphosphate farnesyl cistransferase (EC 2.5.1.-), encoded by VY86_RS04405.

Tryptophan metabolism
- H2O + L-Tryptophan → NH3 + Pyruvate + indol in the cytosol. L-tryptophan indole-lyase (deaminating; pyruvate-forming) (EC 4.1.99.1), encoded by VY86_RS04110.

Alanine and Aspartate Metabolism
- H2O + FAD + H+ + D-Alanine ⇌ NH3 + Pyruvate + FADH2 in the cytosol. D-Amino acid dehydrogenase (EC 1.4.99.1), encoded by VY86_RS18730.

Butanoate metabolism
- NADH + H+ + Butanal ⇌ NAD + n-Butanol in the cytosol. rxn02527 (EC 1.1.1.-), encoded by VY86_RS15340.
- ATP + CoA + Acetoacetate → PPi + AMP + H+ + Acetoacetyl-CoA in the cytosol. Acetoacetate:CoA ligase (AMP-forming) (EC 6.2.1.16), encoded by VY86_RS14830 and VY86_RS10480 and VY86_RS04130 and VY86_RS20285 and VY86_RS04135 and VY86_RS08980.

heterolactic fermentation
- NAD + 6-Phospho-D-gluconate ⇌ NADH + CO2 + D-Ribulose5-phosphate in the cytosol. rxn11040 (EC 1.1.1.343, 1.1.1.44), encoded by VY86_RS15450.

ATP biosynthesis
- ADP [cytosol] + Phosphate [cytosol] + 4 H+ [extracellular space] ⇌ H2O [cytosol] + ATP [cytosol] + 3 H+ [cytosol]. F(1)-ATPase (EC 3.6.3.14, 7.1.2.2), encoded by VY86_RS08095 and VY86_RS08090 and VY86_RS08120 and VY86_RS08080 and VY86_RS08085 and VY86_RS08100.

Carbohydrates and related molecules
- H2O + Salicin-6P → D-glucose-6-phosphate + Saligenin in the cytosol. 6-phospho-beta-glucosidase, encoded by VY86_RS04965 and VY86_RS17505.

adenosylcobalamin biosynthesis II (aerobic)
- S-Adenosyl-L-methionine + UroporphyrinogenIII ⇌ S-Adenosyl-homocysteine + H+ + Precorrin 1 in the cytosol. S-adenosyl-L-methionine:uroporphyrinogen-III C-methyltransferase (EC 2.1.1.107), encoded by VY86_RS16845 and VY86_RS03590.
- S-Adenosyl-L-methionine + Precorrin 1 ⇌ S-Adenosyl-homocysteine + Precorrin 2 in the cytosol. S-adenosyl-L-methionine:precorrin-1 C-methyltransferase (EC 2.1.1.107), encoded by VY86_RS03590 and VY86_RS16845.

D-Alanine metabolism
- L-Alanine ⇌ D-Alanine in the cytosol. alanine racemase (EC 5.1.1.1), encoded by VY86_RS05465 and VY86_RS18735.
- ATP + 2 D-Alanine → ADP + Phosphate + H+ + Ala-Ala in the cytosol. D-AlanineD-Alanine ligase (ADP-forming) (EC 6.3.2.4), no gene assigned.

superpathway of methylglyoxal degradation
- D-Lactate + Ubiquinone-8 → Pyruvate + Ubiquinol-8 in the cytosol. D-lactate dehydrogenase (EC 1.1.-.-, 1.1.2.4, 1.1.5.-), encoded by VY86_RS20235 and VY86_RS17035.

aerobic respiration I (cytochrome c)
- NADH + H+ + Ubiquinone-8 → NAD + Ubiquinol-8 in the cytosol. dihydronicotinamide adenine dinucleotide-coenzyme Q reductase (EC 1.6.5.2, 1.6.5.3, 1.6.5.9), encoded by VY86_RS17205.
- Succinate + Ubiquinone-8 ⇌ Fumarate + Ubiquinol-8 in the cytosol. fumarate reductase complex (i.e. FRD, involved in anaerobic respiration, repressed in aerobic respiration) (EC 1.3.5.1, 1.3.99.1), encoded by (VY86_RS12865 and VY86_RS14440) or (VY86_RS14445 and VY86_RS14450 and VY86_RS12855 and VY86_RS12850) or (VY86_RS12860 and VY86_RS12865 and VY86_RS14435 and VY86_RS14440).

ophiobolin F biosynthesis
- Isopentenyldiphosphate + Geranylgeranyl diphosphate → PPi + H+ + pendp in the cytosol. geranylgeranyl-diphosphate:isopentenyl-diphosphate transtransferase (EC 2.5.1.81), encoded by VY86_RS10275.

enterobacterial common antigen biosynthesis
- UDP-N-acetylglucosamine + Undecaprenylphosphate ⇌ UMP + Undecaprenyl diphospho N-acetyl-glucosamine in the cytosol. UDP-N-acetyl-D-glucosamine:undecaprenyl-phosphate N-acetyl-D-glucosamine phosphotransferase (EC 2.7.8.33), encoded by VY86_RS06600.

Quinone Biosynthesis
- Isopentenyldiphosphate + pendp → PPi + H+ + all-trans-Hexaprenyl diphosphate in the cytosol. PPTT (EC 2.5.1.-, 2.5.1.33), encoded by VY86_RS10275.

Selenocompound metabolism
- H2O + ATP + Selenide ⇌ Phosphate + AMP + 2 H+ + Selenophosphate in the cytosol. ATP:selenide, water phosphotransferase (EC 2.7.9.3), encoded by VY86_RS18780.

Benzoate degradation
- H+ + 4-Carboxymuconolactone → CO2 + 3-oxoadipate-enol-lactone in the cytosol. 4-Carboxymuconolactone carboxy-lyase (EC 4.1.1.44), encoded by VY86_RS02970.
- 2-Hydroxymuconate → 4-Oxalocrotonate in the cytosol. 4-oxalocrotonate tautomerase (EC 5.3.2.-, 5.3.2.6), encoded by VY86_RS09545.

long-chain fatty acid activation
- ATP + CoA + ocdca → PPi + AMP + H+ + strcoa in the cytosol. acyl-coenzyme A ligase (EC 6.2.1.3), encoded by VY86_RS14830 and VY86_RS10480 and VY86_RS04130 and VY86_RS20285 and VY86_RS04135 and VY86_RS08980.
- ATP + CoA + Myristic acid → PPi + AMP + H+ + Myristoyl-CoA in the cytosol. acyl-coenzyme A ligase (EC 6.2.1.3), encoded by VY86_RS14830 and VY86_RS10480 and VY86_RS04130 and VY86_RS20285 and VY86_RS04135 and VY86_RS08980.

Methionine and cysteine metabolism
- Succinate + H+ + Cystathionine ⇌ L-Cysteine + O-Succinyl-L-homoserine in the cytosol. O-Succinyl-L-homoserine succinate-lyase (adding cysteine) (EC 2.5.1.48), encoded by VY86_RS07135.

Valine, leucine, and isoleucine metabolism
- NAD + 3-Hydroxyisobutyrate ⇌ NADH + H+ + 3-Oxo-2-methylpropanoate in the cytosol. 3-Hydroxy-2-methylpropanoate:NAD+ oxidoreductase (EC 1.1.1.31), encoded by VY86_RS00545 and VY86_RS10980.
- NAD + 2-Isopropylmalate → NADH + CO2 + 4MOP in the cytosol. 3-isopropylmalate dehydrogenase, no gene assigned.

Carbon fixation pathways in prokaryotes
- Fumarate + FADH2 → FAD + Succinate + H+ in the cytosol. Succinate:(acceptor) oxidoreductase (EC 1.3.99.1), encoded by VY86_RS14450 or VY86_RS14445 or (VY86_RS12860 and VY86_RS12865 and VY86_RS14435 and VY86_RS14440) or VY86_RS12850 or VY86_RS12855.

superpathway of cytosolic glycolysis (plants), pyruvate dehydrogenase and TCA cycle
- NAD + CoA + 2-Oxoglutarate ⇌ NADH + CO2 + Succinyl-CoA in the cytosol. 2-Oxoglutarate dehydrogenase complex (EC 1.2.1.M9, 1.2.4.2, 1.8.1.4), encoded by VY86_RS14430 or (VY86_RS14425 and VY86_RS21730).

Channel-type facilitator
- H+ [extracellular space] + K+ [cytosol] ⇌ H+ [cytosol] + K+ [extracellular space]. potassium transport out via proton antiport (EC 2.A.37.-.-), encoded by VY86_RS10995 or VY86_RS06810.

Inositol Metabolism
- H2O + DKDI → H+ + DKH in the cytosol. rxn03931 (EC 3.7.1.-), encoded by VY86_RS21945.

Nucleotide Metabolism
- AMP + Triphosphate ⇌ ADP + PPi in the cytosol. adenylate kinase (Inorganic triphosphate), encoded by VY86_RS02930.

Aminobenzoate degradation
- H2O + 4-Nitrophenyl phosphate → Phosphate + PNP in the cytosol. 4-Nitrophenyl phosphate phosphohydrolase (EC 3.1.3.1, 3.1.3.2, 3.1.3.41), encoded by VY86_RS05155.

superpathway of histidine, purine, and pyrimidine biosynthesis
- S-Dihydroorotate + Ubiquinone-8 → Orotate + Ubiquinol-8 in the cytosol. (S)-dihydroorotate:quinone oxidoreductase (EC 1.3.3.1, 1.3.5.2), encoded by VY86_RS12640 and VY86_RS22160.

Respiration
- NADP + H+ + Reducedferredoxin ⇌ NADPH + Oxidizedferredoxin in the cytosol. Ferredoxin:NADP+ oxidoreductase (EC 1.18.1.2), encoded by VY86_RS07200.

sedoheptulose bisphosphate bypass
- ATP + Sedoheptulose7-phosphate ⇌ ADP + H+ + Sedoheptulose 1,7-bisphosphate in the cytosol. ATP:Sedoheptulose 7-phosphate 1-phosphotransferase (EC 2.7.1.11), encoded by VY86_RS07225.

pentose phosphate pathway (oxidative branch) I
- NADP + D-glucose-6-phosphate ⇌ NADPH + H+ + 6-phospho-D-glucono-1-5-lactone in the cytosol. D-glucose-6-phosphate:NADP+ 1-oxidoreductase (EC 1.1.1.363, 1.1.1.49), encoded by VY86_RS20345.

beta-alanine biosynthesis II
- ATP + CoA + Propionate ⇌ PPi + AMP + H+ + Propionyl-CoA in the cytosol. Propanoate:CoA ligase (AMP-forming) (EC 6.2.1.1, 6.2.1.17), encoded by VY86_RS14115.

Transport, periplasmatic
- Phosphoenolpyruvate [cytosol] + CELB [extracellular space] ⇌ Pyruvate [cytosol] + cellobiose 6-phoshate [cytosol]. cellobiose transport via PEP:Pyr PTS, encoded by VY86_RS17515 or VY86_RS17520.

Fatty acid activation
- ATP + CoA + octadecenoate → PPi + AMP + Octadecenoyl-CoA in the cytosol. fatty-acid--CoA ligase (octadecenoate), encoded by VY86_RS14830 and VY86_RS10480 and VY86_RS04130 and VY86_RS20285 and VY86_RS04135 and VY86_RS08980.

L-lysine biosynthesis I
- Pyruvate + L-Aspartate4-semialdehyde → 2 H2O + H+ + Dihydrodipicolinate in the cytosol. L-Aspartate-4-semialdehyde hydro-lyase (adding pyruvate and cyclizing) (EC 4.2.1.52), no gene assigned.

Lipids
- 12 NADPH + Acetyl-CoA + 17 H+ + 6 Malonyl-CoA → 5 H2O + 12 NADP + 7 CoA + 6 CO2 + Myristic acid in the cytosol. b-ketoacyl synthetase (n-C14:0), no gene assigned.

Fatty acid synthesis
- 16 NADPH + 15 H+ + Acetoacetyl-ACP + 7 Malonyl-acyl-carrierprotein- → 8 H2O + 16 NADP + 7 CO2 + 7 ACP + Octadecanoyl-ACP in the cytosol. Fatty acid biosynthesis (n-C18:0), no gene assigned.